Organism: [Torrubiella] hemipterigena. Proteins placed by automatic annotation (unreviewed entries).

Sub-pathway: malonyl-CoA from acetyl-CoA
Step 1 of 1: biotin carboxylase (EC 6.3.4.14); acetyl-CoA carboxylase (EC 6.4.1.2). Genes: VHEMI02502 (A0A0A1T8D0)
  N(6)-biotinyl-L-lysyl-[protein] + hydrogencarbonate + ATP = N(6)-carboxybiotinyl-L-lysyl-[protein] + ADP + phosphate + H(+) [RHEA:13501]
  hydrogencarbonate + acetyl-CoA + ATP = malonyl-CoA + ADP + phosphate + H(+) [RHEA:11308]

Pathway: malonyl-CoA biosynthesis (lipid metabolism) in [Torrubiella] hemipterigena.
